Tyrosine metabolism in Reichenbachiella agariperforans DSM 26134
Subsystem of EMBL GEMs Reichenbachiella agariperforans DSM 26134, a genome-scale metabolic model of Reichenbachiella agariperforans DSM 26134. It holds 5 reactions and 3 genes.
The model file names no subsystems; reactions are grouped by the subsystem or pathway that their identifiers have in BiGG, VMH, KEGG or MetaCyc, so a group may be only a fragment of its pathway.

1. 4 Hydroxyphenylpyruvateoxygen oxidoreductase, EC 1.13.11.27
   3-(4-Hydroxyphenyl)pyruvate + O2 -> CO2 + Homogentisate  (cytosol)
   Genes: WP_073124089.1

2. Homogentisateoxygen 1 2 oxidoreductase  decyclizing, EC 1.13.11.5
   O2 + Homogentisate -> H+ + 4 Maleylacetoacetate  (cytosol)

3. Maleylacetoacetate isomerase, EC 5.2.1.2
   4 Maleylacetoacetate -> 4 Fumarylacetoacetate  (cytosol)

4. Fumarylacetoacetase, EC 3.7.1.2
   H2O + 4 Fumarylacetoacetate -> Acetoacetate + Fumarate + H+  (cytosol)
   Genes: WP_073125013.1

5. 2-hydroxyhepta-2,4-diene-1,7-dioate isomerase
   2-Hydroxyhepta-2-4-dienedioate <-> 2-Oxohept-3-ene-1,7-dioate  (cytosol)
   Genes: WP_073120279.1